Organism: Nocardioides kongjuensis. Proteins placed by automatic annotation (unreviewed entries).

Sub-pathway: (S)-tetrahydrodipicolinate from L-aspartate
Step 1 of 4: aspartate kinase (EC 2.7.2.4). Genes: BJ958_004456 (A0A852RVL2)
  L-aspartate + ATP = 4-phospho-L-aspartate + ADP [RHEA:23776]
Step 2 of 4: aspartate-semialdehyde dehydrogenase (EC 1.2.1.11). Genes: asd (BJ958_004457, A0A852RH78)
  L-aspartate 4-semialdehyde + phosphate + NADP(+) = 4-phospho-L-aspartate + NADPH + H(+) [RHEA:24284]
Step 3 of 4: 4-hydroxy-tetrahydrodipicolinate synthase (EC 4.3.3.7). Genes: dapA (BJ958_000977, A0A852R762)
  L-aspartate 4-semialdehyde + pyruvate = (2S,4S)-4-hydroxy-2,3,4,5-tetrahydrodipicolinate + H2O + H(+) [RHEA:34171]
Step 4 of 4: 4-hydroxy-tetrahydrodipicolinate reductase (EC 1.17.1.8). Genes: dapB (BJ958_001884, A0A852RI37)
  (S)-2,3,4,5-tetrahydrodipicolinate + NADP(+) + H2O = (2S,4S)-4-hydroxy-2,3,4,5-tetrahydrodipicolinate + NADPH + H(+) [RHEA:35331]
  (S)-2,3,4,5-tetrahydrodipicolinate + NAD(+) + H2O = (2S,4S)-4-hydroxy-2,3,4,5-tetrahydrodipicolinate + NADH + H(+) [RHEA:35323]

Sub-pathway: LL-2,6-diaminopimelate from (S)-tetrahydrodipicolinate (succinylase route)
Step 1 of 3: 2,3,4,5-tetrahydropyridine-2,6-dicarboxylate N-succinyltransferase (EC 2.3.1.117). Genes: dapD (BJ958_002294, A0A852RJC8)
  (S)-2,3,4,5-tetrahydrodipicolinate + succinyl-CoA + H2O = (S)-2-succinylamino-6-oxoheptanedioate + CoA [RHEA:17325]

Sub-pathway: DL-2,6-diaminopimelate from LL-2,6-diaminopimelate
Step 1 of 1: diaminopimelate epimerase (EC 5.1.1.7). Genes: dapF (BJ958_002920, A0A852RU01)
  (2S,6S)-2,6-diaminopimelate = meso-2,6-diaminopimelate [RHEA:15393]

Sub-pathway: L-lysine from DL-2,6-diaminopimelate
Step 1 of 1: diaminopimelate decarboxylase (EC 4.1.1.20). Genes: lysA (BJ958_001965, A0A852RIN4)
  meso-2,6-diaminopimelate + H(+) = L-lysine + CO2 [RHEA:15101]

Pathway: L-lysine biosynthesis via DAP pathway (amino-acid biosynthesis) in Nocardioides kongjuensis.
